Organism: Pseudoxanthomonas broegbernensis. Proteins placed by automatic annotation (unreviewed entries).

Sub-pathway: N(2)-acetyl-L-ornithine from L-glutamate
Step 2 of 4: acetylglutamate kinase (EC 2.7.2.8). Genes: B1992_03355 (A0A7V8GPI5)
  N-acetyl-L-glutamate + ATP = N-acetyl-L-glutamyl 5-phosphate + ADP [RHEA:14629]
Step 3 of 4: N-acetyl-gamma-glutamyl-phosphate reductase (EC 1.2.1.38). Genes: argC (B1992_03365, A0A7V8K8F2)
  N-acetyl-L-glutamate 5-semialdehyde + phosphate + NADP(+) = N-acetyl-L-glutamyl 5-phosphate + NADPH + H(+) [RHEA:21588]
Step 4 of 4: acetylornithine transaminase (EC 2.6.1.11). Genes: argD (B1992_04795, A0A7V8GNT9)
  N(2)-acetyl-L-ornithine + 2-oxoglutarate = N-acetyl-L-glutamate 5-semialdehyde + L-glutamate [RHEA:18049]

Sub-pathway: carbamoyl phosphate from bicarbonate
Step 1 of 1: carbamoyl-phosphate synthase (glutamine-hydrolyzing) (EC 6.3.5.5). Genes: carA (B1992_03020, A0A7V8GPK1)
  hydrogencarbonate + L-glutamine + 2 ATP + H2O = carbamoyl phosphate + L-glutamate + 2 ADP + phosphate + 2 H(+) [RHEA:18633]
  L-glutamine + H2O = L-glutamate + NH4(+) [RHEA:15889]
Step 1 of 1: carbamoyl-phosphate synthase (glutamine-hydrolyzing) (EC 6.3.5.5); carbamoyl-phosphate synthase (ammonia) (EC 6.3.4.16). Genes: carB (B1992_03025, A0A7V8K8D2)
  hydrogencarbonate + L-glutamine + 2 ATP + H2O = carbamoyl phosphate + L-glutamate + 2 ADP + phosphate + 2 H(+) [RHEA:18633]
  hydrogencarbonate + NH4(+) + 2 ATP = carbamoyl phosphate + 2 ADP + phosphate + 2 H(+) [RHEA:18029]

Sub-pathway: L-arginine from L-ornithine and carbamoyl phosphate
Step 3 of 3: argininosuccinate lyase (EC 4.3.2.1). Genes: argH (B1992_03370, A0A7V8K8H0)
  2-(N(omega)-L-arginino)succinate = fumarate + L-arginine [RHEA:24020]

Not placed at a step:
Member: N-acetylornithine carbamoyltransferase (EC 2.1.3.9). Genes: argF' (B1992_03330, A0A7V8GPV3)
  N(2)-acetyl-L-ornithine + carbamoyl phosphate = N(2)-acetyl-L-citrulline + phosphate + H(+) [RHEA:18609]
Member. Genes: argE' (B1992_03350, A0A7V8GPL1)
  N(2)-acetyl-L-citrulline + H2O = L-citrulline + acetate [RHEA:61092]
Other members. Genes: B1992_03335 (A0A7V8GPK0)

Pathway: L-arginine biosynthesis (amino-acid biosynthesis) in Pseudoxanthomonas broegbernensis.
